TRNA-queuosine biosynthesis in Paenirhodobacter hankyongi

Class: tRNA modification. Proteins placed by automatic annotation (unreviewed entries).

Member: tRNA-guanosine(34) preQ1 transglycosylase (EC 2.4.2.29). Genes: tgt (DYS74_03665, A0A421BTX5)
  7-aminomethyl-7-carbaguanine + guanosine(34) in tRNA = 7-aminomethyl-7-carbaguanosine(34) in tRNA + guanine [RHEA:24104]
Member: S-adenosylmethionine:tRNA ribosyltransferase-isomerase (EC 2.4.99.17). Genes: queA (DYS74_04110, A0A421BU38)
  7-aminomethyl-7-carbaguanosine(34) in tRNA + S-adenosyl-L-methionine = epoxyqueuosine(34) in tRNA + adenine + L-methionine + 2 H(+) [RHEA:32155]
